L-valine degradation in Mycolicibacterium moriokaense

Class: Amino-acid degradation. Proteins placed by automatic annotation (unreviewed entries).

Member: 3-hydroxyisobutyrate dehydrogenase (EC 1.1.1.31). Genes: C8E89_11871 (A0A318HG10)
  3-hydroxy-2-methylpropanoate + NAD(+) = 2-methyl-3-oxopropanoate + NADH + H(+) [RHEA:17681]
